Sulfur metabolism in Tenebrio molitor

Class: Energy metabolism. Proteins placed by automatic annotation (unreviewed entries).

Other members. Genes: GEV33_002769 (A0A8J6HUW5)
